1-deoxy-D-xylulose 5-phosphate biosynthesis in Reinekea blandensis MED297

Class: Metabolic intermediate biosynthesis. Proteins placed by automatic annotation (unreviewed entries).

Sub-pathway: 1-deoxy-D-xylulose 5-phosphate from D-glyceraldehyde 3-phosphate and pyruvate
Step 1 of 1: 1-deoxy-D-xylulose-5-phosphate synthase (EC 2.2.1.7). Genes: dxs (MED297_04372, A4BG79)
  D-glyceraldehyde 3-phosphate + pyruvate + H(+) = 1-deoxy-D-xylulose 5-phosphate + CO2 [RHEA:12605]
